S-adenosyl-L-methionine biosynthesis in Rubritalea profundi

Class: Amino-acid biosynthesis. Proteins placed by automatic annotation (unreviewed entries).

Sub-pathway: S-adenosyl-L-methionine from L-methionine
Step 1 of 1: methionine adenosyltransferase (EC 2.5.1.6). Genes: metK (BSZ32_12275, A0A2S7U435)
  L-methionine + ATP + H2O = S-adenosyl-L-methionine + phosphate + diphosphate [RHEA:21080]
